5-phospho-alpha-D-ribose 1-diphosphate biosynthesis in Astatotilapia calliptera

Class: Metabolic intermediate biosynthesis. Proteins placed by automatic annotation (unreviewed entries).

Other members. Genes: ENSACLG00000005388.2 (A0A3P8NT33)
